Gut microbiome atlas model msp_0510: Cyanoamino acid metabolism
Organism: [Clostridium] glycyrrhizinilyticum (metagenomic species pangenome msp_0510)
3 reactions.
The model file names no subsystems; reactions are grouped by the subsystem or pathway that their identifiers have in BiGG, VMH, KEGG or MetaCyc, so a group may be only a fragment of its pathway.

1. amygdalin beta-glucosidase, EC 3.2.1.117
   H2O + (R)-Amygdalin -> D-Glucose + (R)-Prunasin  (cytosol)

2. (R)-Prunasin beta-D-glucohydrolase, EC 3.2.1.118
   H2O + (R)-Prunasin -> D-Glucose + Mandelonitrile  (cytosol)

3. Mandelonitrile benzaldehyde-lyase, EC 4.1.2.10
   Mandelonitrile <-> HCN + Benzaldehyde  (cytosol)